A KEGG organism pathway
Organism: Shigella dysenteriae 1617 (serotype 1) (Prokaryotes > Bacteria > Enterobacteria > Shigella)
Genes are placed on KEGG's reference pathway by orthology. The organism may not use every step.

Genes:
- Asd1617_04281: Type I secretion outer membrane protein [K12340]
- Asd1617_06373: Typeiii secretion inner membrane protein sctv [K03230]
- Asd1617_06375: Typeiii secreted protein sctq [K03225]
- Asd1617_04136: General secretion pathway protein D [K02453]
- Asd1617_04134: General secretion pathway protein C [K02452]
- Asd1617_04138: General secretion pathway protein F [K02455]
- Asd1617_04139: General secretion pathway protein G [K02456]
- Asd1617_04140: General secretion pathway protein H [K02457]
- Asd1617_04141: General secretion pathway protein I [K02458]
- Asd1617_04142: General secretion pathway protein J [K02459]
- Asd1617_04143: General secretion pathway protein K [K02460]
- Asd1617_04144: General secretion pathway protein L [K02461]
- Asd1617_04146: General secretion pathway protein M [K02462]
- Asd1617_04137: General secretion pathway protein E [K02454; EC 7.4.2.8]
- Asd1617_00405: Protein translocase subunit secD [K03072]
- Asd1617_00404: Protein translocase subunit secF [K03074]
- Asd1617_04944: Protein translocase subunit secE [K03073]
- Asd1617_04465: Protein translocase subunit secG [K03075]
- Asd1617_04595: Protein translocase subunit secY [K03076]
- Asd1617_00406: Protein translocase subunit YajC [K03210]
- Asd1617_05477: 60 kDa inner membrane protein YIDC [K03217]
- Asd1617_00150: Protein translocase subunit secA [K03070; EC 7.4.2.8]
- Asd1617_00149: Secretion regulator SecM [K13301]
- Asd1617_04777: Cell division protein ftsY [K03110]
- Asd1617_05292: Protein translocase subunit secB [K03071]
- Asd1617_03750: Signal recognition particle, subunit ffh/srp54 [K03106; EC 3.6.5.4]
- Asd1617_05130: Sec-independent protein translocase protein tatA [K03116]
- Asd1617_05129: Sec-independent protein translocase protein tatB [K03117]
- Asd1617_05128: Sec-independent protein translocase protein tatC [K03118]
- Asd1617_00714: Sec-independent protein translocase protein tatE [K03425]

This pathway is Bacterial secretion system - Shigella dysenteriae 1617 (serotype 1).
KEGG pathway sdz03070
Class: Environmental Information Processing > Membrane transport
